Organism: [Pantoea] beijingensis. Proteins placed by automatic annotation (unreviewed entries).

Sub-pathway: dimethylallyl diphosphate from (2E)-4-hydroxy-3-methylbutenyl diphosphate
Step 1 of 1: 4-hydroxy-3-methylbut-2-enyl diphosphate reductase (EC 1.17.7.4). Genes: ispH (ED28_18990, A0A443I912)
  dimethylallyl diphosphate + 2 oxidized [2Fe-2S]-[ferredoxin] + H2O = (2E)-4-hydroxy-3-methylbut-2-enyl diphosphate + 2 reduced [2Fe-2S]-[ferredoxin] + 2 H(+) [RHEA:24825]
  isopentenyl diphosphate + 2 oxidized [2Fe-2S]-[ferredoxin] + H2O = (2E)-4-hydroxy-3-methylbut-2-enyl diphosphate + 2 reduced [2Fe-2S]-[ferredoxin] + 2 H(+) [RHEA:24488]

Sub-pathway: dimethylallyl diphosphate from isopentenyl diphosphate
Step 1 of 1: isopentenyl-diphosphate Delta-isomerase (EC 5.3.3.2). Genes: idi (ED28_11310, A0A443ID11), idi (ED28_10890, A0A443ID46)
  isopentenyl diphosphate = dimethylallyl diphosphate [RHEA:23284]

Pathway: dimethylallyl diphosphate biosynthesis (isoprenoid biosynthesis) in [Pantoea] beijingensis.
